Betaine biosynthesis via choline pathway in Apteryx owenii

Class: Amine and polyamine biosynthesis. Proteins placed by automatic annotation (unreviewed entries).

Sub-pathway: betaine aldehyde from choline (cytochrome c reductase route)
Step 1 of 1: choline dehydrogenase (EC 1.1.99.1). Genes: ENSAOWG00000010310.1 (A0A8B9PUU4)
  choline + A = betaine aldehyde + AH2 [RHEA:17433]
